Lipid metabolism > sphingolipid biosynthesis > serine C-palmitoyltransferase complex > catalytic subunit LCB2
Oropetium thomaeum, MapMan bin assignment (PLAZA 5.0)

Identifier: 5.4.1.2
Parent bin: Lipid metabolism > sphingolipid biosynthesis > serine C-palmitoyltransferase complex

Genes assigned to this bin (1):
- Ot_Chr3_g09851
